Pectin degradation in Lophium mytilinum

Class: Glycan metabolism. Proteins placed by automatic annotation (unreviewed entries).

Sub-pathway: 2-dehydro-3-deoxy-D-gluconate from pectin
Step 1 of 5: pectinesterase (EC 3.1.1.11). Genes: BU16DRAFT_575895 (A0A6A6QBT9)
  [(1->4)-alpha-D-galacturonosyl methyl ester](n) + n H2O = [(1->4)-alpha-D-galacturonosyl](n) + n methanol + n H(+) [RHEA:22380]
